NAD(+) biosynthesis in Deinococcus xianganensis

Class: Cofactor biosynthesis. Proteins placed by automatic annotation (unreviewed entries).

Sub-pathway: NAD(+) from deamido-NAD(+) (ammonia route)
Step 1 of 1: NAD(+) synthase (EC 6.3.1.5). Genes: nadE (GLX28_17970, A0A6I4YJ63)
  deamido-NAD(+) + NH4(+) + ATP = AMP + diphosphate + NAD(+) + H(+) [RHEA:21188]

Sub-pathway: iminoaspartate from L-aspartate (oxidase route)
Step 1 of 1: L-aspartate oxidase (EC 1.4.3.16). Genes: GLX28_13765 (A0A6I4YJG3)
  L-aspartate + O2 = iminosuccinate + H2O2 [RHEA:25876]

Sub-pathway: nicotinate D-ribonucleotide from nicotinate
Step 1 of 1: nicotinate phosphoribosyltransferase (EC 6.3.4.21). Genes: GLX28_17980 (A0A6I4YNV4)
  5-phospho-alpha-D-ribose 1-diphosphate + nicotinate + ATP + H2O = nicotinate beta-D-ribonucleotide + ADP + phosphate + diphosphate [RHEA:36163]

Sub-pathway: quinolinate from L-kynurenine
Step 2 of 3: kynureninase (EC 3.7.1.3). Genes: kynU (GLX28_18335, A0A6I4YJD4)
  L-kynurenine + H2O = anthranilate + L-alanine + H(+) [RHEA:16813]
  3-hydroxy-L-kynurenine + H2O = 3-hydroxyanthranilate + L-alanine + H(+) [RHEA:25143]

Sub-pathway: quinolinate from iminoaspartate
Step 1 of 1: quinolinate synthase (EC 2.5.1.72). Genes: nadA (GLX28_13755, A0A6I4YIS3)
  iminosuccinate + dihydroxyacetone phosphate = quinolinate + phosphate + 2 H2O + H(+) [RHEA:25888]

Sub-pathway: nicotinate D-ribonucleotide from quinolinate
Step 1 of 1: nicotinate-nucleotide diphosphorylase (carboxylating) (EC 2.4.2.19). Genes: nadC (GLX28_13760, A0A6I4YE85)
  nicotinate beta-D-ribonucleotide + CO2 + diphosphate = quinolinate + 5-phospho-alpha-D-ribose 1-diphosphate + 2 H(+) [RHEA:12733]
